A KEGG organism pathway
Organism: Psychrobacillus psychrodurans (Prokaryotes > Bacteria > Bacilli > Psychrobacillus)
Genes are placed on KEGG's reference pathway by orthology. The organism may not use every step.

Reaction sequence 1
1. UMP <=> UDP. ATP + UMP <=> ADP + UDP (R00158, EC 2.7.4.22). Catalysed by uridylate kinase: pyrH (ACQCPR_06630).
2. UDP <=> UTP. ATP + UDP <=> ADP + UTP (R00156, EC 2.7.4.6). Catalysed by nucleoside-diphosphate kinase: ndk (ACQCPR_07780).
3. UTP => CTP. ATP + UTP + Ammonia <=> ADP + Orthophosphate + CTP (R00571, EC 6.3.4.2). Catalysed by CTP synthase: ACQCPR_03405. Alternatively: ATP + UTP + L-Glutamine + H2O <=> ADP + Orthophosphate + CTP + L-Glutamate (R00573, EC 6.3.4.2). Catalysed by CTP synthase: ACQCPR_03405.
4. CTP <=> CDP. ATP + CDP <=> ADP + CTP (R00570, EC 2.7.4.6). Catalysed by nucleoside-diphosphate kinase: ndk.

Reaction sequence 2
1. ADP => dADP. dADP + Thioredoxin disulfide + H2O <=> Thioredoxin + ADP (R02017, EC 1.17.4.1). Catalysed by ribonucleoside-diphosphate reductase alpha chain: ACQCPR_01385, ACQCPR_10880; ribonucleoside-diphosphate reductase beta chain: ACQCPR_01395.
2. dADP => dATP. ATP + dADP <=> ADP + dATP (R01137, EC 2.7.4.6). Catalysed by nucleoside-diphosphate kinase: ndk.
3. New starting compound: GDP => dGDP. dGDP + Thioredoxin disulfide + H2O <=> GDP + Thioredoxin (R02019, EC 1.17.4.1). Catalysed by ribonucleoside-diphosphate reductase alpha chain: ACQCPR_01385, ACQCPR_10880; ribonucleoside-diphosphate reductase beta chain: ACQCPR_01395.
4. dGDP => dGTP. ATP + dGDP <=> ADP + dGTP (R01857, EC 2.7.4.6). Catalysed by nucleoside-diphosphate kinase: ndk.
5. New starting compound: CDP => dCDP. dCDP + Thioredoxin disulfide + H2O <=> Thioredoxin + CDP (R02024, EC 1.17.4.1). Catalysed by ribonucleoside-diphosphate reductase alpha chain: ACQCPR_01385, ACQCPR_10880; ribonucleoside-diphosphate reductase beta chain: ACQCPR_01395.
6. dCDP <=> dCTP. ATP + dCDP <=> ADP + dCTP (R02326, EC 2.7.4.6). Catalysed by nucleoside-diphosphate kinase: ndk.
7. New starting compound: UDP => dUDP. dUDP + Thioredoxin disulfide + H2O <=> Thioredoxin + UDP (R02018, EC 1.17.4.1). Catalysed by ribonucleoside-diphosphate reductase alpha chain: ACQCPR_01385, ACQCPR_10880; ribonucleoside-diphosphate reductase beta chain: ACQCPR_01395.
8. dUDP <=> dUTP. ATP + dUDP <=> ADP + dUTP (R02331, EC 2.7.4.6). Catalysed by nucleoside-diphosphate kinase: ndk.

Reaction sequence 3
1. L-Glutamine => Carbamoyl phosphate. 2 ATP + L-Glutamine + HCO3- + H2O <=> 2 ADP + Orthophosphate + L-Glutamate + Carbamoyl phosphate (R00575, EC 6.3.5.5). Catalysed by carbamoyl-phosphate synthase large subunit: carB (ACQCPR_06145); carbamoyl-phosphate synthase small subunit: carA (ACQCPR_06140).
2. Carbamoyl phosphate => N-Carbamoyl-L-aspartate. Carbamoyl phosphate + L-Aspartate <=> Orthophosphate + N-Carbamoyl-L-aspartate (R01397, EC 2.1.3.2). Catalysed by aspartate carbamoyltransferase catalytic subunit: ACQCPR_06130.
3. N-Carbamoyl-L-aspartate <=> (S)-Dihydroorotate. (S)-Dihydroorotate + H2O <=> N-Carbamoyl-L-aspartate (R01993, EC 3.5.2.3). Catalysed by dihydroorotase: ACQCPR_06135, ACQCPR_15850.
4. (S)-Dihydroorotate <=> Orotate. (S)-Dihydroorotate + NAD+ <=> Orotate + H+ + NADH (R01869, EC 1.3.1.14). Catalysed by dihydroorotate dehydrogenase electron transfer subunit: ACQCPR_06150; dihydroorotate dehydrogenase (NAD+) catalytic subunit: ACQCPR_06155.
5. Orotate + 5-Phospho-alpha-D-ribose 1-diphosphate <=> Orotidine 5'-phosphate. Orotidine 5'-phosphate + Diphosphate <=> Orotate + 5-Phospho-alpha-D-ribose 1-diphosphate (R01870, EC 2.4.2.10). Catalysed by orotate phosphoribosyltransferase: pyrE (ACQCPR_06165).
6. Orotidine 5'-phosphate => UMP. Orotidine 5'-phosphate <=> UMP + CO2 (R00965, EC 4.1.1.23). Catalysed by orotidine-5'-phosphate decarboxylase: pyrF (ACQCPR_06160).

Reaction sequence 4 (genes listed for only part of it)
1. UDP => dUDP. Reaction R02018 (ACQCPR_01385, ACQCPR_10880, ACQCPR_01395), as in step 7 of reaction sequence 2.
2. dUDP <=> dUTP. Reaction R02331 (ndk), as in step 8 of reaction sequence 2.
3. dUTP => dUMP. Reaction R02100. No gene is listed for this step.
4. dUMP => dTMP. dUMP + 5,10-Methylenetetrahydrofolate <=> Dihydrofolate + dTMP (R02101, EC 2.1.1.45). Catalysed by thymidylate synthase: ACQCPR_08570.
5. dTMP => dTDP. ATP + dTMP <=> ADP + dTDP (R02094, EC 2.7.4.9). Catalysed by dTMP kinase: tmk (ACQCPR_00160).
6. dTDP <=> dTTP. ATP + dTDP <=> ADP + dTTP (R02093, EC 2.7.4.6). Catalysed by nucleoside-diphosphate kinase: ndk.

Further reactions
  Uracil => UMP. UMP + Diphosphate <=> Uracil + 5-Phospho-alpha-D-ribose 1-diphosphate (R00966, EC 2.4.2.9). Catalysed by uracil phosphoribosyltransferase: upp (ACQCPR_03505); pyrimidine operon attenuation protein / uracil phosphoribosyltransferase: pyrR (ACQCPR_06120).
  UMP => Uridine. UMP + H2O <=> Uridine + Orthophosphate (R00963, EC 3.1.3.5). Catalysed by 5'-nucleotidase / UDP-sugar diphosphatase: ACQCPR_03935.
  Uridine => UMP. ATP + Uridine <=> ADP + UMP (R00964, EC 2.7.1.48). Catalysed by uridine kinase: udk (ACQCPR_11410), ACQCPR_12515.
  Uracil <=> Pseudouridine 5'-phosphate. Uracil + D-Ribose 5-phosphate <=> Pseudouridine 5'-phosphate + H2O (R01055, EC 4.2.1.70). Catalysed by pseudouridylate synthase: ACQCPR_15425.
  Uridine => UMP. UTP + Uridine <=> UDP + UMP (R00967). Catalysed by uridine kinase: udk, ACQCPR_12515.
  Uridine => UMP. GTP + Uridine <=> GDP + UMP (R00968, EC 2.7.1.48). Catalysed by uridine kinase: udk, ACQCPR_12515.
  Uridine => UMP. ITP + Uridine <=> IDP + UMP (R00970). Catalysed by uridine kinase: udk, ACQCPR_12515.
  Uridine <=> Uracil. Uridine + Orthophosphate <=> Uracil + alpha-D-Ribose 1-phosphate (R01876, EC 2.4.2.2). Catalysed by pyrimidine-nucleoside phosphorylase: ACQCPR_07550.
  Uridine => UMP. dGTP + Uridine <=> dGDP + UMP (R01880). Catalysed by uridine kinase: udk, ACQCPR_12515.
  Uridine => UMP. dTTP + Uridine <=> dTDP + UMP (R02097). Catalysed by uridine kinase: udk, ACQCPR_12515.
  Uridine => UMP. dCTP + Uridine <=> dCDP + UMP (R02327). Catalysed by uridine kinase: udk, ACQCPR_12515.
  Uridine => UMP. dUTP + Uridine <=> dUDP + UMP (R02332). Catalysed by uridine kinase: udk, ACQCPR_12515.
  dUMP => dUDP. ATP + dUMP <=> ADP + dUDP (R02098, EC 2.7.4.9). Catalysed by dTMP kinase: tmk.
  dUMP => Deoxyuridine. dUMP + H2O <=> Deoxyuridine + Orthophosphate (R02102, EC 3.1.3.5). Catalysed by 5'-nucleotidase / UDP-sugar diphosphatase: ACQCPR_03935.
  Deoxyuridine => dUMP. ATP + Deoxyuridine <=> ADP + dUMP (R02099, EC 2.7.1.21). Catalysed by thymidine kinase: ACQCPR_03450.
  Deoxyuridine <=> Uracil. Deoxyuridine + Orthophosphate <=> Uracil + 2-Deoxy-D-ribose 1-phosphate (R02484, EC 2.4.2.2). Catalysed by pyrimidine-nucleoside phosphorylase: ACQCPR_07550.
  dTMP => Thymidine. dTMP + H2O <=> Thymidine + Orthophosphate (R01569, EC 3.1.3.5). Catalysed by 5'-nucleotidase / UDP-sugar diphosphatase: ACQCPR_03935.
  Thymidine => dTMP. ATP + Thymidine <=> ADP + dTMP (R01567, EC 2.7.1.21). Catalysed by thymidine kinase: ACQCPR_03450.
  Thymidine <=> Thymine + 2-Deoxy-D-ribose 1-phosphate. Thymidine + Orthophosphate <=> Thymine + 2-Deoxy-D-ribose 1-phosphate (R01570, EC 2.4.2.2). Catalysed by pyrimidine-nucleoside phosphorylase: ACQCPR_07550.
  dTTP => dTMP. dTTP + H2O <=> dTMP + Diphosphate (R11323, EC 3.6.1.-). Catalysed by nucleoside triphosphate pyrophosphatase: ACQCPR_11690.
  UTP => UMP. UTP + H2O <=> UMP + Diphosphate (R00662, EC 3.6.1.-). Catalysed by nucleoside triphosphate pyrophosphatase: ACQCPR_11690.
  CTP => CMP. CTP + H2O <=> CMP + Diphosphate (R00515, EC 3.6.1.-). Catalysed by nucleoside triphosphate pyrophosphatase: ACQCPR_11690.
  Cytosine <=> Cytidine. Cytidine + Orthophosphate <=> Cytosine + alpha-D-Ribose 1-phosphate (R02296, EC 2.4.2.2). Catalysed by pyrimidine-nucleoside phosphorylase: ACQCPR_07550.
  Cytidine => CMP. ATP + Cytidine <=> ADP + CMP (R00513, EC 2.7.1.48). Catalysed by uridine kinase: udk, ACQCPR_12515.
  CMP => Cytidine. CMP + H2O <=> Cytidine + Orthophosphate (R00511, EC 3.1.3.5). Catalysed by 5'-nucleotidase / UDP-sugar diphosphatase: ACQCPR_03935.
  Cytidine => CMP. UTP + Cytidine <=> UDP + CMP (R00516). Catalysed by uridine kinase: udk, ACQCPR_12515.
  CMP <=> CDP. ATP + CMP <=> ADP + CDP (R00512, EC 2.7.4.25). Catalysed by CMP/dCMP kinase: cmk (ACQCPR_07710).
  dCMP => dUMP. dCMP + H2O <=> dUMP + Ammonia (R01663, EC 3.5.4.12). Catalysed by dCMP deaminase: ACQCPR_11330.
  dCMP => Deoxycytidine. dCMP + H2O <=> Deoxycytidine + Orthophosphate (R01664, EC 3.1.3.5). Catalysed by 5'-nucleotidase / UDP-sugar diphosphatase: ACQCPR_03935.
  Deoxycytidine => dCMP. ATP + Deoxycytidine <=> ADP + dCMP (R01666, EC 2.7.1.74). Catalysed by deoxyadenosine/deoxycytidine kinase: ACQCPR_00100.
  dCMP <=> dCDP. ATP + dCMP <=> ADP + dCDP (R01665, EC 2.7.4.25). Catalysed by CMP/dCMP kinase: cmk.
  2'-Deoxy-5-hydroxymethylcytidine-5'-diphosphate => 2'-Deoxy-5-hydroxymethylcytidine-5'-triphosphate. 2'-Deoxy-5-hydroxymethylcytidine-5'-diphosphate + ATP <=> 2'-Deoxy-5-hydroxymethylcytidine-5'-triphosphate + ADP (R00139, EC 2.7.4.6). Catalysed by nucleoside-diphosphate kinase: ndk.
  Deoxycytidine => Deoxyuridine. Deoxycytidine + H2O <=> Deoxyuridine + Ammonia (R02485, EC 3.5.4.5). Catalysed by cytidine deaminase: ACQCPR_11195.
  Cytidine => CMP. GTP + Cytidine <=> GDP + CMP (R00517, EC 2.7.1.48). Catalysed by uridine kinase: udk, ACQCPR_12515.
  Cytidine => CMP. dATP + Cytidine <=> dADP + CMP (R01548). Catalysed by uridine kinase: udk, ACQCPR_12515.
  Cytidine => Uridine. Cytidine + H2O <=> Uridine + Ammonia (R01878, EC 3.5.4.5). Catalysed by cytidine deaminase: ACQCPR_11195.
  Cytidine => CMP. dGTP + Cytidine <=> dGDP + CMP (R02091). Catalysed by uridine kinase: udk, ACQCPR_12515.
  Cytidine => CMP. dCTP + Cytidine <=> dCDP + CMP (R02371). Catalysed by uridine kinase: udk, ACQCPR_12515.
  Cytidine => CMP. dUTP + Cytidine <=> dUDP + CMP (R02372). Catalysed by uridine kinase: udk, ACQCPR_12515.
  2',3'-Cyclic UMP => 3'-UMP. 2',3'-Cyclic UMP + H2O <=> 3'-UMP (R03538, EC 3.1.4.16). Catalysed by 2',3'-cyclic-nucleotide 2'-phosphodiesterase / 3'-nucleotidase: ACQCPR_04065; 2',3'-cyclic-nucleotide 2'-phosphodiesterase: ACQCPR_06830.
  3'-UMP => Uridine. 3'-UMP + H2O <=> Uridine + Orthophosphate (R01877, EC 3.1.3.6). Catalysed by 2',3'-cyclic-nucleotide 2'-phosphodiesterase / 3'-nucleotidase: ACQCPR_04065.
  2',3'-Cyclic CMP => 3'-CMP. 2',3'-Cyclic CMP + H2O <=> 3'-CMP (R03929, EC 3.1.4.16). Catalysed by 2',3'-cyclic-nucleotide 2'-phosphodiesterase / 3'-nucleotidase: ACQCPR_04065; 2',3'-cyclic-nucleotide 2'-phosphodiesterase: ACQCPR_06830.
  3'-CMP => Cytidine. 3'-CMP + H2O <=> Cytidine + Orthophosphate (R02370, EC 3.1.3.6). Catalysed by 2',3'-cyclic-nucleotide 2'-phosphodiesterase / 3'-nucleotidase: ACQCPR_04065.

Name of this pathway: Pyrimidine metabolism - Psychrobacillus psychrodurans
KEGG pathway ppsn00240
Class: Metabolism > Nucleotide metabolism

Modules complete in this genome
  Pyrimidine ribonucleotide biosynthesis, UMP => UDP/UTP,CDP/CTP (M00052)
  Deoxyribonucleotide biosynthesis, ADP/GDP/CDP/UDP => dATP/dGTP/dCTP/dUTP (M00053)
